SNARE interactions in vesicular transport - Thalassiosira pseudonana
KEGG pathway tps04130
Organism: Thalassiosira pseudonana (Eukaryotes > Protists > Stramenopiles > Diatoms)
The steps and any description are KEGG's general ones. This genome's genes are matched to them by orthology.
Class: Genetic Information Processing > Folding, sorting and degradation

[Interactions and regulation (reference wiring, genes placed by orthology)]
  THAPSDRAFT_9617 [YKT6] activates THAPSDRAFT_12035 [VTI1]/THAPSDRAFT_268625 [VTI1].
  THAPSDRAFT_5947 [BET1] activates the complex of THAPSDRAFT_30919 [SEC22] + THAPSDRAFT_2454 [GOSR2] + THAPSDRAFT_262803 [STX5].

[Genes]
  THAPSDRAFT_33228: syntaxin, epimorphin family [K08486]
  THAPSDRAFT_2467: predicted protein [K08489]
  THAPSDRAFT_262803: syntaxin [K08490]
  THAPSDRAFT_12035: predicted protein [K08493]
  THAPSDRAFT_268625: v-snare protein, Vti1 C-terminal half-like protein [K08493]
  THAPSDRAFT_24068: SNARE component [K08495]
  THAPSDRAFT_bd1692: SNARE component [K08495]
  THAPSDRAFT_2454: predicted protein [K08496]
  THAPSDRAFT_24585: syntaxin, t-snare coiled-coil domain family [K08498]
  THAPSDRAFT_5947: predicted protein [K08504]
  THAPSDRAFT_263742: synaptobrevin [K08515]
  THAPS_263074: synaptobrevin [K08515]
  THAPS_803: synaptobrevin [K08515]
  THAPSDRAFT_9617: synaptobrevin [K08516]
  THAPSDRAFT_30919: hypothetical protein [K08517]
